# Protein biosynthesis > ribosome biogenesis > small ribosomal subunit (SSU) > SSU processome > pre-40S ribosomal subunit nuclear export > export factor (Ltv1)

Organism: Daucus carota
Source: MapMan bin assignment (PLAZA 5.0)

Genes assigned to this bin (1):
- DCAR_013849

Identifier: 17.1.3.2.2.1
Parent bin: Protein biosynthesis > ribosome biogenesis > small ribosomal subunit (SSU) > SSU processome > pre-40S ribosomal subunit nuclear export
